L-homocysteine biosynthesis in Aliikangiella marina

Class: Amino-acid biosynthesis. Proteins placed by automatic annotation (unreviewed entries).

Sub-pathway: L-homocysteine from S-adenosyl-L-homocysteine
Step 1 of 1: adenosylhomocysteinase (EC 3.13.2.1). Genes: ahcY (FLL45_14225, A0A545T9W8)
  S-adenosyl-L-homocysteine + H2O = L-homocysteine + adenosine [RHEA:21708]
